Organism: Arabidopsis thaliana
Source: MapMan bin assignment (PLAZA 5.0)

Hexose transporter (4):
AT1G05030, SGB1, PGLCT, AT1G67300

Hexose transporter (3):
- AT5G59250 (Major facilitator superfamily protein)
- VGT1 (vacuolar glucose transporter 1)
- AT5G17010 (Major facilitator superfamily protein)

Inositol transporter (4):
INT2, INT3, INT4, INT1

Monosaccharide transporter (3):
TMT2, TMT1, TMT3

Monosaccharide transporter (19):
- SFP1 (Major facilitator superfamily protein)
- AT2G48020 (Major facilitator superfamily protein)
- AT1G08890 (Major facilitator superfamily protein)
- AT1G54730 (Major facilitator superfamily protein)
- AT3G20460 (Major facilitator superfamily protein)
- AT3G05150 (Major facilitator superfamily protein)
- AT5G18840 (Major facilitator superfamily protein)
- AT3G05165 (Major facilitator superfamily protein)
- AT1G19450 (Major facilitator superfamily protein)
- SFP2 (Major facilitator superfamily protein)
- ESL1 (ERD (early response to dehydration) six-like 1)
- AT4G04760 (Major facilitator superfamily protein)
- AT3G05155 (Major facilitator superfamily protein)
- AT3G05400 (Major facilitator superfamily protein)
- AT3G05160 (Major facilitator superfamily protein)
- AT1G08900 (Major facilitator superfamily protein)
- ERD6 (Major facilitator superfamily protein)
- AT4G04750 (Major facilitator superfamily protein)
- ERDL6 (Major facilitator superfamily protein)

Monosaccharide transporter (14):
AT1G34580, AT3G19940, AT5G26250, AT5G61520, MSS1, STP1, STP11, STP12, STP14, STP2, STP4, STP6, STP7, STP9

Polyol/monosaccharide transporter (6):
PMT6 AT2G20780 PMT2 PMT5 PMT1 AT2G18480

MapMan bin: Solute transport > carrier-mediated transport > MFS superfamily > SP family
Identifier: 24.2.2.1
Parent bin: Solute transport > carrier-mediated transport > MFS superfamily
Child terms with annotated genes: Solute transport > carrier-mediated transport > MFS superfamily > SP family > hexose transporter (SGB/GlcT) (4); Solute transport > carrier-mediated transport > MFS superfamily > SP family > hexose transporter (VGT) (3); Solute transport > carrier-mediated transport > MFS superfamily > SP family > inositol transporter (INT) (4); Solute transport > carrier-mediated transport > MFS superfamily > SP family > monosaccharide transporter (AZT) (3); Solute transport > carrier-mediated transport > MFS superfamily > SP family > monosaccharide transporter (ERD6) (19); Solute transport > carrier-mediated transport > MFS superfamily > SP family > monosaccharide transporter (STP) (14); Solute transport > carrier-mediated transport > MFS superfamily > SP family > polyol/monosaccharide transporter (PLT) (6)
